Organism: Beta vulgaris subsp. vulgaris
Source: MapMan bin assignment (MapMan store resource 534)

Genes assigned to this bin (1):
- bv1_013790_jjwp

MapMan bin: Photosynthesis > photophosphorylation > photosystem II > LHC-II complex > component LHCq
Identifier: 1.1.1.1.5
Parent bin: Photosynthesis > photophosphorylation > photosystem II > LHC-II complex
